# Tight junction - Tauraco erythrolophus (red-crested turaco)
KEGG pathway teo04530
Organism: Tauraco erythrolophus (red-crested turaco) (Eukaryotes > Animals > Birds > other Neoaves)
Derived from the reference map by orthology, which does not show that the pathway is active here.
Only part of this genome's gene assignments is listed here.
Class: Cellular Processes > Cellular community - eukaryotes

Tight junctions (TJs) are essential for establishing a selectively permeable barrier to diffusion through the paracellular space between neighboring cells. TJs are composed of at least three types of transmembrane protein -occludin, claudin and junctional adhesion molecules (JAMs)- and a cytoplasmic 'plaque' consisting of many different proteins that form large complexes. These are proposed to be involved in junction assembly, barrier regulation, cell polarity, gene transcription, and other pathways.

## Interactions and regulation (reference wiring, genes placed by orthology)
Key: -> activation, -| inhibition, => induced expression, =| repressed expression, --- binding, -+- dissociation, ..> indirect effect, -/- lost interaction, ... state change.
CDC42 -> PARD6B/PARD6G
PARD6B/PARD6G --- PALS1; PRKCI/PRKCZ
PRKCI/PRKCZ --- AMOT/AMOTL1
PRKCI/PRKCZ -> PARD3; LLGL2 (phosphorylation)
AMOT/AMOTL1 -| ARHGAP17
ARHGAP17 -| CDC42; RAC1
LLGL2 --- DLG1; SCRIB
PALS1 --- MPP4; PATJ; MPDZ
PATJ --- AMOT/AMOTL1
MPDZ --- AMOT/AMOTL1
PPP2CB group (PPP2CB, PPP2CA, PPP2R2A, PPP2R2C, PPP2R2D) -| PRKCI/PRKCZ (dephosphorylation)
NF2/104381506 [NF2] -| AMOT/AMOTL1
CLDN12 group (CLDN12, CLDN34, CLDN16, CLDN14, CLDN20, CLDN11, CLDN1, CLDN18, CLDN2, CLDN10, CLDN3, 104372042 [CLDN], 104372043 [CLDN], 104372667 [CLDN], 104374239 [CLDN], 104380119 [CLDN], 104380339 [CLDN], 104383039 [CLDN]) --- CLDN12 group
CLDN12 group --- TJP3; PARD3; TJP1
TJP3 --- PATJ
TJP1 --- TJAP1
TJP1 --- CGNL1
JAM2/JAM3 --- JAM2/JAM3
JAM2/JAM3 --- PARD3; TJP1
POPDC1 --- POPDC1
POPDC1 --- TJP1
RHOC/RHOA -> GATA4
GATA4 => CLDN12 group
MARVELD3 --- MARVELD3
MARVELD3 -| MAP3K1
MAP3K1 -> MAPK9/MAPK10/MAPK8 (phosphorylation)
MAPK9/MAPK10/MAPK8 -> JUN (phosphorylation)
JUN => 104370890 [CD1]
CFTR --- TJP1; NHERF1
TJP1 -| YBX3
NHERF1 --- EZR/RDX/MSN
EZR/RDX/MSN --- ACTB/104374637 [ACTB_G1]
HSPA4 -| TJP1
YBX3 -> CCND1
YBX3 => PCNA
MAPK9/MAPK10/MAPK8 -> SRC
SRC -> TJP1 (phosphorylation)
TJP1 --- CTTN/104371598 [CTTN]
CTTN/104371598 [CTTN] --- ACTR2 group (ACTR2, ACTR3, ACTR3B, ARPC5, ARPC3, ARPC1A, ARPC2); ACTB/104374637 [ACTB_G1]; WHAMM
the complex of ACTR2 group + ACTB/104374637 [ACTB_G1] + WHAMM --- ACTR2 group
PARD3 -> PATJ
IGSF5 --- IGSF5
IGSF5 --- MAGI1
MAGI1 --- ACTN1
ACTN1 --- MICALL2
MICALL2 --- RAB8A
RAPGEF6 -> RAP1A
RAP1A -> ITGB1 (indirect effect)
PRKCI/PRKCZ -| EPB41L4B (phosphorylation)
PRKCI/PRKCZ --- PARD6B/PARD6G
PRKCI/PRKCZ -> STK11 (phosphorylation)
EPB41L4B -> ARHGEF18
ARHGEF18 -> RHOC/RHOA
ARHGEF18 --- PATJ
RHOC/RHOA -> ROCK1/ROCK2
ROCK1/ROCK2 -> MYL2/104375552 [MYL2]
STK11 -> PRKAA2 group (PRKAA2, PRKAA1, PRKAB2, PRKAB1, PRKAG2) (phosphorylation)
STK11 -> ARHGEF18
PRKAA2 group -> MYL2/104375552 [MYL2] (phosphorylation, indirect effect)
MYL2/104375552 [MYL2] -> MYH10 group (MYH10, MYH9, MYH11, MYL9, 104371306 [MYL12], 104382199 [MYL12])
ACTB/104374637 [ACTB_G1] --- ACTN1
104370401 [AF6] --- TJP1/TJP2; RAP1A
TJP1/TJP2 --- RAPGEF2
RAPGEF2 -> RAP2C
RAP2C -| RHOC/RHOA
TJP1 --- TUBA8 group (TUBA8, 104372533 [TUBA], 104380588 [TUBA], 104384071 [TUBA])
TUBA8 group -> CDC42
CDC42 -> WHAMM
WHAMM --- ACTR2 group; ACTB/104374637 [ACTB_G1]
ACTR2 group --- ACTB/104374637 [ACTB_G1]

## Genes
PARD3 (104378866): partitioning defective protein 3 [K04237]
PRKACB (104370618): cAMP-dependent protein kinase catalytic subunit beta isoform X1 [K04345; EC 2.7.11.11]
RAP1A (104382934): Ras-related protein Rap-1A [K04353]
PPP2R2A (104379079): serine/threonine-protein phosphatase 2A 55 kDa regulatory subunit B alpha isoform [K04354]
PPP2R2C (104380619): serine/threonine-protein phosphatase 2A 55 kDa regulatory subunit B gamma isoform isoform X1 [K04354]
PPP2R2D (104384028): serine/threonine-protein phosphatase 2A 55 kDa regulatory subunit B delta isoform [K04354]
PPP2CB (104371019): serine/threonine-protein phosphatase 2A catalytic subunit beta isoform [K04382; EC 3.1.3.16]
PPP2CA (104373268): serine/threonine-protein phosphatase 2A catalytic subunit beta isoform-like [K04382; EC 3.1.3.16]
RAC1 (104375835): ras-related C3 botulinum toxin substrate 1-like [K04392]
CDC42 (104378846): cell division control protein 42 homolog isoform X1 [K04393]
MAP3K1 (104377698): LOW QUALITY PROTEIN: mitogen-activated protein kinase kinase kinase 1 [K04416; EC 2.7.11.25]
MAPK9 (104377774): LOW QUALITY PROTEIN: mitogen-activated protein kinase 9 [K04440; EC 2.7.11.24]
MAPK10 (104379231): mitogen-activated protein kinase 10-like [K04440; EC 2.7.11.24]
MAPK8 (104379494): mitogen-activated protein kinase 8 isoform X1 [K04440; EC 2.7.11.24]
JUN (104371575): LOW QUALITY PROTEIN: transcription factor AP-1-like [K04448]
CCND1 (104371160): G1/S-specific cyclin-D1 [K04503]
RHOC (104377965): rho-related GTP-binding protein RhoC-like [K04513]
RHOA (104383079): transforming protein RhoA [K04513]
ROCK1 (104379940): rho-associated protein kinase 1 [K04514; EC 2.7.11.39]
PCNA (104381891): proliferating cell nuclear antigen [K04802]
CACNA1D (104379566): voltage-dependent L-type calcium channel subunit alpha-1D [K04851]
CFTR (104377114): cystic fibrosis transmembrane conductance regulator [K05031; EC 5.6.1.6]
MAGI1 (104379515): atrophin-1 interacting protein 3 (BAI1-associated protein 1) [K05631]
ACTB (104371012): actin, cytoplasmic 1 isoform X1 [K05692]
104374637: actin, cytoplasmic type 5 isoform X1 [K05692]
ACTN1 (104378472): alpha-actinin-1 isoform X1 [K05699]
TJP1 (104375549): tight junction protein 1 [K05701]
104370401: afadin [K05702]
SRC (104378360): proto-oncogene tyrosine-protein kinase Src [K05704; EC 2.7.10.2]
ITGB1 (104374037): integrin beta-1 [K05719]
ARPC5 (104380340): actin-related protein 2\/3 complex subunit 5 [K05754]
ARPC3 (104370841): actin-related protein 2\/3 complex subunit 3 [K05756]
ARPC1A (104384168): actin-related protein 2\/3 complex subunit 1A [K05757]
ARPC2 (104383057): LOW QUALITY PROTEIN: actin-related protein 2\/3 complex subunit 2 [K05758]
RDX (104372041): radixin [K05762]
MSN (104373932): moesin [K05763]
PRKCI (104369727): protein kinase C iota type [K06069; EC 2.7.11.13]
CLDN12 (104369605): claudin-12 [K06087]
CLDN34 (104370961): claudin-5 [K06087]
CLDN16 (104371851): claudin-16 [K06087]
104372042: claudin-22-like [K06087]
104372043: claudin-22-like [K06087]
104372667: claudin-15-like [K06087]
CLDN14 (104373296): claudin-14 [K06087]
CLDN20 (104374040): claudin-20 [K06087]
104374239: claudin-8-like [K06087]
CLDN11 (104375260): claudin-11 [K06087]
CLDN1 (104375357): claudin-19 [K06087]
CLDN18 (104379433): claudin-18 isoform X1 [K06087]
104380119: claudin-16-like [K06087]
104380339: claudin-8-like [K06087]
CLDN2 (104382071): claudin-2 [K06087]
CLDN10 (104382227): claudin-10 [K06087]
104383039: claudin-4-like [K06087]
CLDN3 (104383767): claudin-3-like [K06087]
PALS1 (104381950): MAGUK p55 subfamily member 5 [K06091]
PATJ (104374014): InaD-like protein [K06092]
PARD6B (104371420): partitioning defective 6 homolog beta [K06093]
PARD6G (104377238): partitioning defective 6 homolog gamma [K06093]
LLGL2 (104383368): lethal(2) giant larvae protein homolog 2 [K06094]
MPDZ (104374395): multiple PDZ domain protein [K06095]
TJP3 (104381639): tight junction protein 3 [K06097]
TJP2 (104380930): tight junction protein 2 [K06098]
YBX3 (104372300): Y-box-binding protein 3 [K06099]
AMOTL1 (104383267): angiomotin like [K06104]
TJAP1 (104382252): tight junction protein 4 [K06105]
104371598: hematopoietic lineage cell-specific protein-like [K06106]
CTTN (104372601): src substrate cortactin isoform X1 [K06106]
104370890: T-cell surface glycoprotein CD1 [K06448]
JAM2 (104383195): junctional adhesion molecule 2 [K06735]
JAM3 (104376231): junctional adhesion molecule 3 [K06785]
IGSF5 (104370971): junctional adhesion molecule 4 [K06786]
PRKAA2 (104378358): LOW QUALITY PROTEIN: 5'-AMP-activated protein kinase catalytic subunit alpha-2 [K07198; EC 2.7.11.31]
PRKAA1 (104379375): 5'-AMP-activated protein kinase catalytic subunit alpha-1 [K07198; EC 2.7.11.31]
PRKAB2 (104378187): 5'-AMP-activated protein kinase, regulatory beta subunit [K07199]
PRKAB1 (104380032): 5'-AMP-activated protein kinase, regulatory beta subunit [K07199]
PRKAG2 (104378484): 5'-AMP-activated protein kinase, regulatory gamma subunit [K07200]
STK11 (104378718): serine/threonine-protein kinase STK11 [K07298; EC 2.7.11.1]
104372533: tubulin alpha-8 chain [K07374]
TUBA8 (104380587): tubulin alpha-8 chain [K07374]
104380588: LOW QUALITY PROTEIN: tubulin alpha-8 chain-like [K07374]
104384071: LOW QUALITY PROTEIN: tubulin alpha-3 chain-like [K07374]
RAP2C (104381954): Ras-related protein Rap-2C [K07839]
RAB8A (104376120): ras-related protein Rab-8A [K07901]
EZR (104376298): ezrin isoform X1 [K08007]
RAPGEF2 (104384003): Rap guanine nucleotide exchange factor 2 [K08018]
RAPGEF6 (104374027): Rap guanine nucleotide exchange factor 6 [K08020]
GATA4 (104374784): transcription factor GATA-4 [K09183]
HSPA4 (104383609): heat shock 70kDa protein 4 [K09489]
104375552: myosin regulatory light chain 2 [K10351]
MYL2 (104375943): myosin regulatory light chain 2 [K10351]
MYH10 (104372936): myosin-10 [K10352]
MYH9 (104374222): myosin-9 [K10352]
MYH11 (104383275): myosin-11 [K10352]
NEDD4 (104382216): E3 ubiquitin-protein ligase NEDD4 isoform X1 [K10591; EC 2.3.2.26]
DLG1 (104376637): disks large homolog 1 isoform X1 [K12076]
MYL9 (104369997): myosin regulatory light polypeptide 9 isoform X1 [K12755]
104371306: myosin regulatory light chain 2, smooth muscle minor isoform-like isoform X1 [K12757]
104382199: myosin regulatory light chain 2, smooth muscle minor isoform isoform X1 [K12757]
NEDD4L (104383907): E3 ubiquitin-protein ligase NEDD4-like isoform X1 [K13305; EC 2.3.2.26]
NHERF1 (104375061): Na(+)/H(+) exchange regulatory cofactor NHE-RF1 [K13365]
SCRIB (104383559): protein scribble [K16175]
NF2 (104379697): merlin [K16684]
104381506: merlin [K16684]
AMOT (104384348): angiomotin [K16819]
ACTR2 (104379590): actin-related protein 2 [K17260]
ROCK2 (104379811): LOW QUALITY PROTEIN: rho-associated protein kinase 2 [K17388; EC 2.7.11.39]
ACTR3 (104381821): actin-related protein 3 [K18584]
ACTR3B (104382177): actin-related protein 3B [K18584]
PRKCZ (104378771): protein kinase C zeta type isoform X1 [K18952; EC 2.7.11.13]
WHAMM (104372877): WASP homolog-associated protein with actin, membranes and microtubules [K20479]
ARHGAP17 (104381354): rho GTPase-activating protein 17 [K20638]
ARHGEF18 (104375578): rho guanine nucleotide exchange factor 18 [K21066]
MICALL2 (104372923): MICAL-like protein 2 [K21068]
MARVELD3 (104376750): MARVEL domain-containing protein 3-like [K21099]
POPDC1 (104381564): LOW QUALITY PROTEIN: blood vessel epicardial substance [K21108]
MPP4 (104375999): MAGUK p55 subfamily member 4 [K21109]
CGNL1 (104382121): cingulin-like protein 1 [K21110]
EPB41L4B (104375923): band 4.1-like protein 4B [K21111]
